MapMan bin: RNA biosynthesis > RNA polymerase I-dependent transcription
Species: Solanum tuberosum
Database: MapMan bin assignment (Mercator4 v7, UniTato)
Identifier: 14.2
Parent bin: RNA biosynthesis
Child terms with annotated genes: RNA biosynthesis > RNA polymerase I-dependent transcription > basal transcription factor *(TFIa/RRN3) (1); RNA biosynthesis > RNA polymerase I-dependent transcription > transcription initiation factor *(BRP1) (1); RNA biosynthesis > RNA polymerase I-dependent transcription > TFIf basal transcription factor heterodimer (6); RNA biosynthesis > RNA polymerase I-dependent transcription > transcription termination factor *(TTF1) (4)

RNA biosynthesis > RNA polymerase I-dependent transcription > basal transcription factor *(TFIa/RRN3) (1):
Soltu.DM.02G022290

RNA biosynthesis > RNA polymerase I-dependent transcription > transcription initiation factor *(BRP1) (1):
Soltu.DM.02G025320

RNA biosynthesis > RNA polymerase I-dependent transcription > TFIf basal transcription factor heterodimer (6):
PGSC0003DMG400002436, Soltu.DM.01G005560, Soltu.DM.01G019030, Soltu.DM.01G019050, Soltu.DM.06G014200, Soltu.DM.09G003180

RNA biosynthesis > RNA polymerase I-dependent transcription > transcription termination factor *(TTF1) (4):
- Soltu.DM.03G023990
- Soltu.DM.03G024010
- Soltu.DM.03G010730
- Soltu.DM.08G000740
